Organism: Heterodermia speciosa. Proteins placed by automatic annotation (unreviewed entries).

Member: ribonucleoside-diphosphate reductase (EC 1.17.4.1). Genes: RNR1 (HETSPECPRED_009027, A0A8H3IYZ1)
  a 2'-deoxyribonucleoside 5'-diphosphate + [thioredoxin]-disulfide + H2O = a ribonucleoside 5'-diphosphate + [thioredoxin]-dithiol [RHEA:23252]

Pathway: DNA replication (genetic information processing) in Heterodermia speciosa.
